N-acetylneuraminate degradation in Ifrita kowaldi

Class: Amino-sugar metabolism. Proteins placed by automatic annotation (unreviewed entries).

Sub-pathway: D-fructose 6-phosphate from N-acetylneuraminate
Step 4 of 5: N-acetylglucosamine-6-phosphate deacetylase (EC 3.5.1.25). Genes: Amdhd2 (IFRKOW_R14382, A0A7K6PK30)
  N-acetyl-D-glucosamine 6-phosphate + H2O = D-glucosamine 6-phosphate + acetate [RHEA:22936]
